One subsystem of Nitrospiraceae bacterium isolate NOB02 (Dengtongchu/Genome-metabolic-model), a genome-scale metabolic model of Nitrospiraceae bacterium: 5 reactions and 2 genes.
The model file names no subsystems; reactions are grouped by the subsystem or pathway that their identifiers have in BiGG, VMH, KEGG or MetaCyc, so a group may be only a fragment of its pathway.

reaction | equation | compartment | EC | gene rule | PMID
Acetoacetyl-CoA:acetate CoA-transferase | Acetoacetate + ATP + CoA → Acetoacetyl-CoA + AMP + Diphosphate | cytosol | 6.2.1.16 | - | -
Acetyl-CoA synthase (propionate) | ATP + CoA + Propionate (n-C3:0) → AMP + Propanoyl-CoA + Diphosphate | cytosol | 6.2.1.17 | MEX5281711_1 | -
3-oxopropionyl-CoA:NAD+ oxidoreductase | H+ + Malonyl CoA + NADPH → 3-oxopropionyl-CoA + H2O + NADP+ | cytosol | - | - | -
3-hydroxypropionyl-CoA:NADP+ oxidoreductase | 3-oxopropionyl-CoA + 2 H+ + NADPH → 3-Hydroxypropionyl-CoA + NADP+ | cytosol | 1.1.1.- | - | -
3-Hydroxypropionyl-CoA hydro-lyase | 3-Hydroxypropionyl-CoA ⇌ H2O + Propenoyl-CoA | cytosol | 4.2.1.116, 4.2.1.17 | MEX5281404_1 | -

Subsystem: Propanoate metabolism